Alternate Carbon Metabolism in Micromonospora krabiensis DSM 45344
Subsystem of EMBL GEMs Micromonospora krabiensis DSM 45344, a genome-scale metabolic model of Micromonospora krabiensis DSM 45344. It holds 88 reactions and 95 genes.
The model file names no subsystems; reactions are grouped by the subsystem or pathway that their identifiers have in BiGG, VMH, KEGG or MetaCyc, so a group may be only a fragment of its pathway.

1. 3-(3-hydroxy-phenyl)propionate hydroxylase, EC 1.14.13.127
   3-(3-hydroxy-phenyl)propionate + H+ + NADH + O2 -> 3-(2,3-Dihydroxyphenyl)propanoate + H2O + NAD+  (cytosol)
   Genes: WP_091588907.1

2. 2,3-dihydroxypheylpropionate 1,2-dioxygenase, EC 1.13.11.16
   3-(2,3-Dihydroxyphenyl)propanoate + O2 -> H+ + 2-Hydroxy-6-oxonona-2,4-diene-1,9-dioate  (cytosol)

3. 2-hydroxy-6-ketonona-2,4-dienedioic acid hydrolase, EC 3.7.1.14
   H2O + 2-Hydroxy-6-oxonona-2,4-diene-1,9-dioate -> H+ + 2-Oxopent-4-enoate + Succinate  (cytosol)
   Genes: WP_091588498.1 or WP_091590214.1 or WP_091598047.1

4. 2-oxopent-4-enoate hydratase, EC 4.2.1.80
   H2O + 2-Oxopent-4-enoate -> 4-Hydroxy-2-oxopentanoate  (cytosol)
   Genes: WP_091595798.1 or WP_091599491.1

5. 4-hydroxy-2-oxopentanoate aldolase, EC 4.1.3.39
   4-Hydroxy-2-oxopentanoate -> Acetaldehyde + Pyruvate  (cytosol)
   Genes: WP_091595796.1

6. Aldehyde dehydrogenase (acetaldehyde, NAD), EC 1.2.1.5
   Acetaldehyde + H2O + NAD+ -> Acetate + 2 H+ + NADH  (cytosol)
   Genes: WP_091588714.1 or WP_091589782.1 or WP_091590498.1 or WP_091591989.1 or WP_091592411.1

7. Aldehyde dehydrogenase (acetaldehyde, NADP), EC 1.2.1.5
   Acetaldehyde + H2O + NADP+ -> Acetate + 2 H+ + NADPH  (cytosol)
   Genes: WP_091591989.1

8. Methylisocitrate lyase, EC 4.1.3.30
   Methylisocitrate <-> Pyruvate + Succinate  (cytosol)
   Genes: WP_091589394.1 or WP_091590448.1

9. 3-oxoacid CoA-transferase (Succinyl-CoA: 3-methylbutanoate)
   Succinyl-CoA + 3-Methylbutanoic acid <-> Succinate + Isovaleryl-CoA  (cytosol)

10. 4-methyl-2-oxopentaoate dehydrogenase (ferredoxin)
   4-Methyl-2-oxopentanoate + CoA + Ferredoxin (oxidized form 4:2) <-> CO2 + H+ + Isovaleryl-CoA + Ferredoxin (reduced form 4:2)  (cytosol)

11. 3-methyl-2-oxopentanoate dehydrogenase (ferredoxin)
   (S)-3-Methyl-2-oxopentanoate + CoA + Ferredoxin (oxidized form 4:2) <-> CO2 + H+ + 2-Methylbutanoyl-CoA + Ferredoxin (reduced form 4:2)  (cytosol)

12. 5-dehydro-D-gluconate reductase, EC 1.1.1.69
   5-Dehydro-D-gluconate + H+ + NADPH <-> D-Gluconate + NADP+  (cytosol)
   Genes: WP_091590344.1

13. Gluconokinase, EC 2.7.1.12
   ATP + D-Gluconate -> 6-Phospho-D-gluconate + ADP + H+  (cytosol)
   Genes: WP_091598009.1 or WP_091598832.1

14. Arbutin 6-phosphate glucohydrolase, EC 3.2.1.86
   Arbutin 6-phosphate + H2O -> D-Glucose 6-phosphate + Hydroquinone  (cytosol)
   Genes: WP_091590515.1

15. Phosphoglucomutase, EC 5.4.2.5
   D-Glucose 1-phosphate <-> D-Glucose 6-phosphate  (cytosol)
   Genes: WP_091589889.1 or WP_091593781.1

16. Alpha,alpha-trehalose-phosphate synthase (UDP-forming), EC 2.4.1.15
   D-Glucose 6-phosphate + UDPglucose -> H+ + Alpha,alpha'-Trehalose 6-phosphate + UDP  (cytosol)
   Genes: WP_091595774.1

17. Trehalose-phosphatase, EC 3.1.3.12
   H2O + Alpha,alpha'-Trehalose 6-phosphate -> Phosphate + Trehalose  (cytosol)
   Genes: WP_091592988.1 and WP_091598921.1

18. Maltose trehalose isomerase, EC 5.4.99.16
   Trehalose <-> Maltose  (cytosol)
   Genes: WP_091595468.1

19. N-acetylmuramate 6-phosphate hydrolase, EC 4.2.1.126
   N-acetylmuramate 6-phosphate + H2O -> N-Acetyl-D-glucosamine 6-phosphate + D-Lactate  (cytosol)
   Genes: WP_091595684.1

20. N-acetylglucosamine-6-phosphate deacetylase, EC 3.5.1.25
   N-Acetyl-D-glucosamine 6-phosphate + H2O -> Acetate + D-Glucosamine 6-phosphate  (cytosol)
   Genes: WP_091587384.1 or WP_091594474.1

21. Glucosamine-6-phosphate deaminase, EC 3.5.99.6
   D-Glucosamine 6-phosphate + H2O -> D-Fructose 6-phosphate + Ammonium  (cytosol)
   Genes: WP_091594476.1

22. Mannose-6-phosphate isomerase, EC 5.3.1.8
   D-Mannose 6-phosphate <-> D-Fructose 6-phosphate  (cytosol)
   Genes: WP_091591944.1 or WP_091599421.1

23. N-acetylmannosamine 6-phosphate epimerase, EC 5.1.3.9
   N-Acetyl-D-mannosamine 6-phosphate <-> N-Acetyl-D-glucosamine 6-phosphate  (cytosol)
   Genes: WP_091589478.1

24. Alcohol dehydrogenase (methanol), EC 1.1.1.244
   Methanol + NAD+ <-> Formaldehyde + H+ + NADH  (cytosol)
   Genes: WP_091589582.1

25. Alcohol dehydrogenase (glycerol), EC 1.1.1.72
   D-Glyceraldehyde + H+ + NADH <-> Glycerol + NAD+  (cytosol)
   Genes: WP_091588713.1 or WP_091589582.1

26. Glycerol kinase, EC 2.7.1.30
   ATP + Glycerol -> ADP + Glycerol 3-phosphate + H+  (cytosol)
   Genes: WP_091595341.1

27. Alcohol dehydrogenase (butanol), EC 1.1.1, 1.1.1.-
   NAD+ + Butanol <-> Butanal + H+ + NADH  (cytosol)
   Genes: WP_091589582.1

28. Aldehyde dehydrogenase (butanal, NAD)
   Butanal + H2O + NAD+ -> Butyrate (n-C4:0) + 2 H+ + NADH  (cytosol)
   Genes: WP_091592411.1

29. Aldehyde dehydrogenase (phenylacetaldehyde, NAD), EC 1.2.1.5
   H2O + NAD+ + Phenylacetaldehyde <-> 2 H+ + NADH + Phenylacetic acid  (cytosol)
   Genes: WP_091589782.1 or WP_091590932.1

30. Phenylacetate-CoA ligase, EC 6.2.1.30
   ATP + CoA + Phenylacetic acid -> AMP + Phenylacetyl-CoA + Diphosphate  (cytosol)
   Genes: WP_091589030.1

31. Ring 1,2-phenylacetyl-CoA epoxidase (NADPH)
   H+ + NADPH + O2 + Phenylacetyl-CoA -> H2O + NADP+ + Ring 1,2-epoxyphenylacetyl-CoA  (cytosol)

32. Ring 1,2-epoxyphenylacetyl-CoA isomerase (oxepin-CoA forming)
   Ring 1,2-epoxyphenylacetyl-CoA <-> 2-oxepin-2(3H)-ylideneacetyl-CoA  (cytosol)
   Genes: WP_091592635.1

33. Oxepin-CoA hydrolase/ 3-oxo-5,6-dehydrosuberyl-CoA semialdehyde dehydrogenase (NADP+)
   2-oxepin-2(3H)-ylideneacetyl-CoA + 2 H2O + NADP+ -> 3-oxo-5,6-dehydrosuberyl-CoA + 2 H+ + NADPH  (cytosol)

34. 3-oxo-5,6-dehydrosuberyl-CoA thiolase, EC 2.3.1.223
   3-oxo-5,6-dehydrosuberyl-CoA + CoA -> 2,3-dehydroadipyl-CoA + Acetyl-CoA  (cytosol)
   Genes: WP_091590951.1 and WP_091592635.1

35. 2,3-dehydroadipyl-CoA hydratase, EC 4.2.1.17
   2,3-dehydroadipyl-CoA + H2O <-> (3S)-3-Hydroxyadipyl-CoA  (cytosol)
   Genes: WP_091590628.1 or WP_091594453.1

36. 3-hydroxyadipyl-CoA dehydrogenase (NAD+), EC 1.1.1.35
   (3S)-3-Hydroxyadipyl-CoA + NAD+ <-> H+ + NADH + 3-Oxoadipyl-CoA  (cytosol)

37. Aldehyde dehydrogenase (propanal, NADP)
   H2O + NADP+ + Propanal -> 2 H+ + NADPH + Propionate (n-C3:0)  (cytosol)
   Genes: WP_091591989.1

38. Acetate-CoA ligase (ADP-forming), EC 6.2.1.13
   ATP + CoA + Propionate (n-C3:0) -> ADP + Phosphate + Propanoyl-CoA  (cytosol)
   Genes: WP_091592031.1

39. 2-methylcitrate synthase, EC 2.3.3.5
   H2O + Oxaloacetate + Propanoyl-CoA -> 2-Methylcitrate + CoA + H+  (cytosol)
   Genes: WP_091588642.1

40. Phosphate acetyltransferase, EC 2.3.1.8
   Phosphate + Propanoyl-CoA -> CoA + Propanoyl phosphate  (cytosol)

41. Propionate kinase, EC 2.7.2.15
   ADP + Propanoyl phosphate <-> ATP + Propionate (n-C3:0)  (cytosol)
   Genes: WP_091595412.1

42. Allantoate amidohydrolase, EC 3.5.3.9
   Allantoate + 2 H+ + 2 H2O -> CO2 + 2 Ammonium + (-)-Ureidoglycolate  (cytosol)
   Genes: WP_091591585.1

43. N-acetyl-D-mannosamine kinase, EC 2.7.1.60
   N-Acetyl-D-mannosamine + ATP -> N-Acetyl-D-mannosamine 6-phosphate + ADP + H+  (cytosol)
   Genes: WP_091595074.1

44. L-arabinose isomerase, EC 5.3.1.4
   L-Arabinose <-> L-Ribulose  (cytosol)
   Genes: WP_091588539.1

45. L-ribulokinase (L-ribulose), EC 2.7.1.16
   ATP + L-Ribulose -> ADP + H+ + L-Ribulose 5-phosphate  (cytosol)
   Genes: WP_091588534.1

46. L-ribulose-phosphate 4-epimerase, EC 5.1.3.4
   L-Ribulose 5-phosphate <-> D-Xylulose 5-phosphate  (cytosol)
   Genes: WP_091597920.1

47. Arginine deiminase, EC 3.5.3.6
   L-Arginine + H2O -> L-Citrulline + Ammonium  (cytosol)
   Genes: WP_091593914.1 or WP_091593935.1

48. 6-phospho-beta-glucosidase
   H2O + 6pgg c -> D-Glucose 6-phosphate + D-Glucose  (cytosol)
   Genes: WP_091590515.1

49. Xylose isomerase, EC 5.3.1.5
   D-Glucose <-> D-Fructose  (cytosol)
   Genes: WP_091595641.1

50. Hexokinase (D-fructose:ATP), EC 2.7.1.4
   ATP + D-Fructose -> ADP + D-Fructose 6-phosphate + H+  (cytosol)
   Genes: WP_091589477.1 or WP_091597218.1

51. 3,5-cyclic-nucleotide phosphodiesterase
   H2O + Cyclic diguanosine monophosphate -> H+ + 5-Phosphoguanylyl(3->5)guanosine  (cytosol)
   Genes: WP_091590947.1 or WP_091593363.1 or WP_091595431.1 or WP_091598653.1 or WP_091598835.1

52. 2,4-dihydroxyhept-2-ene-1,7-dioic acid aldolase, EC 4.1.2.52
   2,4-Dihydroxyhept-2-enedioate -> Pyruvate + Succinic semialdehyde  (cytosol)

53. D(-)-tartrate dehydratase, EC 4.2.1.81
   D-tartrate -> H2O + Oxaloacetate  (cytosol)
   Genes: WP_091594423.1

54. Formyl-CoA Transferase, EC 2.8.3.16
   Formyl-CoA + Oxalate <-> Formate + Oxalyl-CoA  (cytosol)
   Genes: WP_091589491.1

55. A-galactosidase (melibiose), EC 3.2.1.22
   H2O + Melibiose -> D-Galactose + D-Glucose  (cytosol)
   Genes: WP_091590401.1 or WP_091592462.1 or WP_091597430.1

56. Galactokinase, EC 2.7.1.6
   ATP + D-Galactose <-> ADP + Alpha-D-Galactose 1-phosphate + H+  (cytosol)
   Genes: WP_091592490.1

57. Glucuronate isomerase (D-glucuronate), EC 5.3.1.12
   D-Glucuronate <-> D-Fructuronate  (cytosol)
   Genes: WP_091597830.1

58. Mannonate oxidoreductase, EC 1.1.1.57
   D-Mannonate + NAD+ <-> D-Fructuronate + H+ + NADH  (cytosol)
   Genes: WP_091588056.1

59. Glucuronate isomerase (D-galacturonate), EC 5.3.1.12
   D-Galacturonate <-> D-Tagaturonate  (cytosol)
   Genes: WP_091597830.1

60. B-galactosidase, EC 3.2.1.23
   H2O + Lactose -> D-Galactose + D-Glucose  (cytosol)
   Genes: WP_091587340.1 or WP_091590388.1

61. B-galactosidase, EC 3.2.1.23
   H2O + Lactose -> D-Galactose + D-Glucose  (periplasm)

62. Lactaldehyde dehydrogenase, EC 1.2.1.22
   H2O + L-Lactaldehyde + NAD+ -> 2 H+ + L-Lactate + NADH  (cytosol)
   Genes: WP_091588713.1 or WP_091589782.1 or WP_091591989.1 or WP_091592411.1

63. Lacaldehyde reductase (S-propane-1,2-diol forming), EC 1.1.1.77
   H+ + L-Lactaldehyde + NADH <-> (S)-Propane-1,2-diol + NAD+  (cytosol)
   Genes: WP_091589582.1

64. Maltodextrin glucosidase (maltoheptaose), EC 3.2.1.20
   H2O + Maltoheptaose -> D-Glucose + Maltohexaose  (cytosol)
   Genes: WP_091592462.1 or WP_091597430.1

65. Maltodextrin glucosidase (maltohexaose), EC 3.2.1.20
   H2O + Maltohexaose -> D-Glucose + Maltopentaose  (cytosol)
   Genes: WP_091592462.1 or WP_091597430.1

66. Maltodextrin glucosidase (maltopentaose), EC 3.2.1.74
   H2O + Maltopentaose -> D-Glucose + Maltotetraose  (cytosol)
   Genes: WP_091592462.1 or WP_091597430.1

67. Maltodextrin glucosidase (maltotetraose)
   H2O + Maltotetraose -> D-Glucose + Maltotriose  (cytosol)
   Genes: WP_091592462.1 or WP_091597430.1

68. Maltodextrin glucosidase (maltotriose), EC 3.2.1.20
   H2O + Maltotriose -> D-Glucose + Maltose  (cytosol)
   Genes: WP_091592462.1 or WP_091597430.1

69. Methylmalonyl-CoA mutase
   Succinyl-CoA -> (S)-Methylmalonyl-CoA  (cytosol)
   Genes: WP_091595564.1

70. Methylmalonyl-CoA decarboxylase, EC 4.1.1.9
   H+ + (S)-Methylmalonyl-CoA -> CO2 + Propanoyl-CoA  (cytosol)

71. Methylmalonyl-CoA epimerase, EC 5.1.99.1
   (R)-Methylmalonyl-CoA <-> (S)-Methylmalonyl-CoA  (cytosol)
   Genes: WP_091592912.1 or WP_091595595.1

72. Methylmalonyl-CoA mutase, EC 5.4.99.2
   Succinyl-CoA -> (R)-Methylmalonyl-CoA  (cytosol)
   Genes: WP_091595564.1 or (WP_091592397.1 and WP_091595135.1) or (WP_091592824.1 and WP_091592825.1)

73. D-mannonate hydrolyase, EC 4.2.1.8
   D-Mannonate -> 2-Dehydro-3-deoxy-D-gluconate + H2O  (cytosol)

74. 2-dehydro-3-deoxygluconokinase, EC 2.7.1.45
   2-Dehydro-3-deoxy-D-gluconate + ATP -> 2-Dehydro-3-deoxy-D-gluconate 6-phosphate + ADP + H+  (cytosol)

75. Phosphoglycolate phosphatase, EC 3.1.3.18
   2-Phosphoglycolate + H2O -> Glycolate + Phosphate  (cytosol)
   Genes: WP_091589790.1 or WP_091592617.1 or WP_091593094.1

76. Glycolate oxidase
   Glycolate + Ubiquinone-8 -> Glyoxylate + Ubiquinol-8  (cytosol)
   Genes: WP_091594551.1

77. Glycolate oxidase
   Glycolate + Menaquinone 8 -> Glyoxylate + Menaquinol 8  (cytosol)
   Genes: WP_091594551.1

78. Glycolate oxidase
   2-Demethylmenaquinone 8 + Glycolate -> 2-Demethylmenaquinol 8 + Glyoxylate  (cytosol)
   Genes: WP_091594551.1

79. Phosphomannomutase, EC 5.4.2.8
   D-Mannose 1-phosphate <-> D-Mannose 6-phosphate  (cytosol)
   Genes: WP_091591953.1 or WP_091592401.1 or WP_091595033.1

80. Mannose 6-phosphate phosphatase
   H2O + D-Mannose 6-phosphate -> D-Mannose + Phosphate  (cytosol)
   Genes: WP_091589603.1

81. Phosphopentomutase 2 (deoxyribose), EC 5.4.2.7
   2-Deoxy-D-ribose 1-phosphate <-> 2-Deoxy-D-ribose 5-phosphate  (cytosol)

82. Deoxyribose-phosphate aldolase, EC 4.1.2.4
   2-Deoxy-D-ribose 5-phosphate -> Acetaldehyde + Glyceraldehyde 3-phosphate  (cytosol)
   Genes: WP_091592410.1

83. Ribokinase, EC 2.7.1.15
   ATP + D-Ribose -> ADP + H+ + Alpha-D-Ribose 5-phosphate  (cytosol)
   Genes: WP_091589494.1 or WP_091591300.1

84. Sucrose hydrolyzing enzyme, EC 3.2.1.48
   H2O + Sucrose -> D-Fructose + D-Glucose  (cytosol)

85. Tartronate semialdehyde reductase, EC 1.1.1.60
   2-Hydroxy-3-oxopropanoate + H+ + NADH <-> (R)-Glycerate + NAD+  (cytosol)
   Genes: WP_091587581.1

86. UDPglucose 4-epimerase, EC 5.1.3.2
   UDPglucose <-> UDPgalactose  (cytosol)
   Genes: WP_091587956.1 or WP_091588974.1 or WP_091589071.1 or WP_091589611.1 or WP_091589870.1 or WP_091592488.1 or WP_091594705.1

87. Xylose isomerase, EC 5.3.1.5
   D-Xylose <-> D-Xylulose  (cytosol)
   Genes: WP_091595641.1

88. Xylulokinase, EC 2.7.1.17
   ATP + D-Xylulose -> ADP + H+ + D-Xylulose 5-phosphate  (cytosol)
   Genes: WP_091595643.1

Genes: WP_091588907.1, WP_091590344.1, WP_091590515.1, WP_091592031.1, WP_091595684.1, WP_091587384.1, WP_091594474.1, WP_091589582.1, WP_091588713.1, WP_091589782.1, WP_091590932.1, WP_091588714.1, WP_091590498.1, WP_091591989.1, WP_091592411.1, WP_091591585.1, WP_091589478.1, WP_091595074.1, WP_091588539.1, WP_091593914.1, WP_091593935.1, WP_091590947.1, WP_091593363.1, WP_091595431.1, WP_091598653.1, WP_091598835.1, WP_091590628.1, WP_091594453.1, WP_091592410.1, WP_091594423.1, WP_091589491.1, WP_091594476.1, WP_091592490.1, WP_091590401.1, WP_091592462.1, WP_091597430.1, WP_091594551.1, WP_091595341.1, WP_091598009.1, WP_091598832.1, WP_091597830.1, WP_091589477.1, WP_091597218.1, WP_091588498.1, WP_091590214.1, WP_091598047.1, WP_091595796.1, WP_091587340.1, WP_091590388.1, WP_091591944.1, WP_091599421.1, WP_091588056.1, WP_091589394.1, WP_091590448.1, WP_091588642.1, WP_091592912.1, WP_091595595.1, WP_091595564.1, WP_091592397.1, WP_091595135.1, WP_091592824.1, WP_091592825.1, WP_091589603.1, WP_091595468.1, WP_091595798.1, WP_091599491.1, WP_091590951.1, WP_091592635.1, WP_091589030.1, WP_091589790.1, WP_091592617.1, WP_091593094.1, WP_091589889.1, WP_091593781.1, WP_091591953.1, WP_091592401.1, WP_091595033.1, WP_091595412.1, WP_091589494.1, WP_091591300.1, WP_091588534.1, WP_091597920.1, WP_091592988.1, WP_091598921.1, WP_091595774.1, WP_091587581.1, WP_091587956.1, WP_091588974.1, WP_091589071.1, WP_091589611.1, WP_091589870.1, WP_091592488.1, WP_091594705.1, WP_091595641.1, WP_091595643.1